L-ascorbate biosynthesis I (L-galactose pathway)

Organism: Zea mays B73
Source: MaizeGDB_E2P2_B73 E2P2 pathway table (computationally predicted pathway/genome database)

Identifier: PWY-882
Synonyms: vitamin C biosynthesis; ascorbic acid biosynthesis; L-ascorbic acid biosynthesis I; Smirnoff-Wheeler pathway
Pathway class: Ascorbate Biosynthesis
Evidence in the reference record: computational

Summary (from the reference record of this pathway):
Ascorbate (vitamin C) is an important antioxidant and an enzyme cofactor. Higher plants and higher animals (but not humans) can synthesize ascorbate. Plants provide the major dietary vitamin C source for humans. The plant ascorbate biosynthesis pathways have only been recently proposed. They differ from what was found in mammals. About the different routes of ascorbate biosynthesis in plants: The existence of alternative routes in plants and the contribution of each route to ascorbate biosynthesis in vivo have been under debate. Wheeler et al originally proposed a so called linear L-galactose pathway (depicted here) that will require PMI (phosphomannose isomerase), PMM (phosphomannomutase) and VTC1 (GDP-D-mannose pyrophosphorylase) among the others [PMID 9620799]. The failure of detecting PMI activity in many plants in the past has prompted the search for alternative routes and the subsequent proposal of the L-gulose pathway (see L-ascorbate biosynthesis II (plants, L-gulose pathway)) [PMID 12954627], VTC2 cycle (see VTC2 cycle) [PMID 17485667], and extended VTC2 cycle (see extended VTC2 cycle) [PMID 17950389]. However, the recent detection of PMI activity in Arabidopsis, the lower ascorbate contents observed in a PMI silencing line of tobacco, and conversely the higher ascorbate contents obtained in a PMI over-expressing line, and the lower ascorbate levels in the Arabidopsis VTC1 mutants all argue in favor of the linear L-galactose pathway (reviewed in [PMID 18824398]). Another controversial is on VTC2/VTC5. Two activities of VTC2 have been reported, GDP-L-galactose phosphorylase and GDP-L-galactose: hexose-1-P guanylyltransferase. One study suggested the major activity of VTC2 being the guanylyltransferase activity [PMID 17485667], whereas another study suggested phosphorylase being the major activity of VTC2 [PMID 17462988]. The guanylyltransferase activity is critical for the VTC2 cycle and the extended VTC2 cycle. Nonetheless, both activities lead to the formation of L-galactose-1-P, an intermediate in the L-galactose pathway. Arabidopsis double mutants of VTC2/VTC5 are seedling lethal, which can be rescued by supplementation with L-galactose [PMID 17877701]. It demonstrates that the L-galactose pathway is a critical source of ascorbate, at least in Arabidopsis. The extended VTC2 cycle, includes an extra yet unidentified enzyme in comparison with the VTC2 cycle. The putative GDP-D-mannose 2"-epimerase catalyzes the reversible conversion of GDP-D-glucose to GDP-D-mannose. GDP-D-glucose, that can be formed by VTC2, strongly inhibits the GDP-D-mannose 3",5"-epimerase, another enzyme in the VTC2 cycle. Thus, the conversion of the "toxic" GDP-D-glucose by the extended VTC2 cycle puts the pathway in favor over the original VTC2 cycle (reviewed in [PMID 17950389]). In addition, the extended VTC2 cycle can make direct use of D-glucose-1-P which is derived from photosynthesis. The intermediate GDP-sugars in ascorbate biosynthesis are also substrates for cell wall polysaccharides and protein glycosylation. Regulation of ascorbate biosynthesis: Ascorabte biosynthesis is regulated at multiple levels (reviewed in [PMID 18824398]). Jasmonates, which have been shown to increase ascorbate levels in Arabidopsis, were found to induce expression of several genes in the ascorbate biosynthesis pathway, including VTC1, GME (GDP-D-mannose 3",5"-epimerase), and VTC2/VTC5. In addition, VTC2/VTC5, VTC4 (L-galactose-1-P phosphatase), and L-galactono-1,4-lactone dehydrogenase which catalyzes the last step of the L-galactose pathway, were shown regulated by light. The enzyme activity of GME was found under feedback inhibition. Feedback inhibition of VTC2, not at the enzyme activity level, were indicated at the transcriptional level. Experiments with Arabidopsis cell suspension culture indicate that the rate limiting step in ascorbate biosynthesis occurs between D-mannose and L-galactose [PMID 10517845, 16413588]. GME possibly catalyzes the rate limiting step in this pathway [PMID 16413588].

Reactions in order:
1. β-D-fructofuranose 6-phosphate <=> D-mannopyranose 6-phosphate (EC 5.3.1.8; MANNPISOM-RXN)
   enzyme: mannose-6-phosphate isomerase, encoded by Zm00001eb125530, Zm00001eb167360, Zm00001eb230120, Zm00001eb266540, Zm00001eb335020, Zm00001eb335030
2. D-mannopyranose 6-phosphate => α-D-mannose 1-phosphate (EC 5.4.2.8; PHOSMANMUT-RXN)
   enzyme: phosphomannomutase, encoded by Zm00001eb065790, Zm00001eb306410, Zm00001eb308980
3. H+ + α-D-mannose 1-phosphate + GTP => GDP-α-D-mannose + diphosphate (EC 2.7.7.13; 2.7.7.13-RXN)
   enzyme: mannose-1-phosphate guanylyltransferase, encoded by Zm00001eb007180, Zm00001eb012020, Zm00001eb148030, Zm00001eb367780, Zm00001eb400530
4. GDP-α-D-mannose <=> GDP-β-L-galactose (EC 5.1.3.18; RXN-1882)
   enzyme: GDP-mannose 3,5-epimerase, encoded by Zm00001eb047980, Zm00001eb167750
5. GDP-β-L-galactose + phosphate => H+ + GDP + β-L-galactose 1-phosphate (EC 2.7.7.69; RXNQT-4141)
   enzyme: GDP-L-galactose/GDP-D-glucose: hexose 1-phosphate guanylyltransferase, encoded by Zm00001eb144410, Zm00001eb264880
6. β-L-galactose 1-phosphate + H2O => L-galactopyranose + phosphate (EC 3.1.3.93; RXNQT-4142)
   enzyme: L-galactose 1-phosphate phosphatase, encoded by Zm00001eb333360
7. L-galactopyranose + NAD+ => H+ + L-galactono-1,4-lactone + NADH (EC 1.1.1.316; RXN-1884)
   enzyme: L-galactose 1-dehydrogenase, encoded by Zm00001eb408730
8. 2 oxidized c-type cytochrome + L-galactono-1,4-lactone => L-ascorbate + 2 reduced c-type cytochrome + 3 H+ (EC 1.3.2.3; GALACTONOLACTONE-DEHYDROGENASE-RXN)
   enzyme: L-galactonolactone dehydrogenase, encoded by Zm00001eb025280, Zm00001eb093120

Genes (22): Zm00001eb125530, Zm00001eb167360, Zm00001eb230120, Zm00001eb266540, Zm00001eb335020, Zm00001eb335030, Zm00001eb065790, Zm00001eb306410, Zm00001eb308980, Zm00001eb007180, Zm00001eb012020, Zm00001eb148030, Zm00001eb367780, Zm00001eb400530, Zm00001eb047980, Zm00001eb167750, Zm00001eb144410, Zm00001eb264880, Zm00001eb333360, Zm00001eb408730, Zm00001eb025280, Zm00001eb093120
